Organism: Populus trichocarpa
Source: PlantGSEA

Genes (3):
Potri.003G129700, Potri.002G161000, Potri.014G086600

Set: KEGG_UBIQUITIN-CONJUGATING_ENZYME_E2_H
ubiquitin-conjugating enzyme E2 H
